Organism: Gossypium darwinii. Proteins placed by automatic annotation (unreviewed entries).

Sub-pathway: 1-deoxy-D-xylulose 5-phosphate from D-glyceraldehyde 3-phosphate and pyruvate
Step 1 of 1: 1-deoxy-D-xylulose-5-phosphate synthase (EC 2.2.1.7). Genes: ES288_D12G086000v1 (A0A5D2A7E0), ES288_D10G198100v1 (A0A5D2B0B0), ES288_D08G031800v1 (A0A5D2BFC2), ES288_D08G031300v1 (A0A5D2BGA4), ES288_D08G031600v1 (A0A5D2BK47), ES288_D08G117800v1 (A0A5D2BM05), ES288_A12G103300v1 (A0A5D2E7N3), ES288_A10G122700v1 (A0A5D2EZD1), ES288_A08G030600v1 (A0A5D2FGX2), ES288_A08G030200v1 (A0A5D2FHI5)
  D-glyceraldehyde 3-phosphate + pyruvate + H(+) = 1-deoxy-D-xylulose 5-phosphate + CO2 [RHEA:12605]

Not placed at a step:
Other members. Genes: ES288_A08G101900v1 (A0A5D2FJS5)

Pathway: 1-deoxy-D-xylulose 5-phosphate biosynthesis (metabolic intermediate biosynthesis) in Gossypium darwinii.
